UDP-alpha-D-glucuronate biosynthesis in Acetobacterium bakii

Class: Nucleotide-sugar biosynthesis. Proteins placed by automatic annotation (unreviewed entries).

Sub-pathway: UDP-alpha-D-glucuronate from UDP-alpha-D-glucose
Step 1 of 1: UDP-glucose 6-dehydrogenase (EC 1.1.1.22). Genes: AKG39_08820 (A0A0L6U2L7), AKG39_02805 (A0A0L6U3J9)
  UDP-alpha-D-glucose + 2 NAD(+) + H2O = UDP-alpha-D-glucuronate + 2 NADH + 3 H(+) [RHEA:23596]
